Pathway: Novobiocin biosynthesis - Abyssogena phaseoliformis symbiont
KEGG pathway aphf00401
Organism: Abyssogena phaseoliformis symbiont (Prokaryotes > Bacteria > other Gammaproteobacteria > unclassified Gammaproteobacteria)
Derived from the reference map by orthology, which does not show that the pathway is active here.
Class: Metabolism > Biosynthesis of other secondary metabolites

Reactions:
* L-Tyrosine <=> 3-(4-Hydroxyphenyl)pyruvate. L-Tyrosine + 2-Oxoglutarate <=> 3-(4-Hydroxyphenyl)pyruvate + L-Glutamate (R00734, EC 2.6.1.1, 2.6.1.9). Catalysed by aspartate aminotransferase: aspB (CVPH_0392); histidinol-phosphate aminotransferase: CVPH_0558, CVPH_1161.
* Prephenate => 3-(4-Hydroxyphenyl)pyruvate. Prephenate + NAD+ <=> 3-(4-Hydroxyphenyl)pyruvate + CO2 + NADH + H+ (R01728, EC 1.3.1.12). Catalysed by prephenate dehydrogenase: CVPH_0559.
